Pathway: Pyrimidine metabolism - Thioclava electrotropha
KEGG pathway tec00240
Organism: Thioclava electrotropha (Prokaryotes > Bacteria > Alphaproteobacteria > Thioclava)
Projected from a reference pathway through KEGG orthologs, so not all of it need apply to this organism.
Class: Metabolism > Nucleotide metabolism

Pyrimidine degradation, uracil => beta-alanine, thymine => 3-aminoisobutanoate (module M00046, complete in this genome):
1. Uracil <=> 5,6-Dihydrouracil. 5,6-Dihydrouracil + NAD+ <=> Uracil + NADH + H+ (R00977, EC 1.3.1.1). Catalysed by dihydropyrimidine dehydrogenase (NAD+) subunit PreT: AKL02_006555; dihydropyrimidine dehydrogenase (NAD+) subunit PreA: preA (AKL02_006560).
2. 5,6-Dihydrouracil <=> 3-Ureidopropionate. 5,6-Dihydrouracil + H2O <=> 3-Ureidopropionate (R02269, EC 3.5.2.2). Catalysed by dihydropyrimidinase: hydA (AKL02_006600).
3. 3-Ureidopropionate => beta-Alanine. 3-Ureidopropionate + H2O <=> beta-Alanine + CO2 + Ammonia (R00905, EC 3.5.1.6). Catalysed by beta-ureidopropionase / N-carbamoyl-L-amino-acid hydrolase: AKL02_004645, AKL02_006595.
4. New starting compound: Thymine <=> (R)-5,6-Dihydrothymine. (R)-5,6-Dihydrothymine + NAD+ <=> Thymine + NADH + H+ (R11026, EC 1.3.1.1). Catalysed by dihydropyrimidine dehydrogenase (NAD+) subunit PreT: AKL02_006555; dihydropyrimidine dehydrogenase (NAD+) subunit PreA: preA.
5. (R)-5,6-Dihydrothymine <=> (R)-3-Ureidoisobutyrate. (R)-5,6-Dihydrothymine + H2O <=> (R)-3-Ureidoisobutyrate (R03055, EC 3.5.2.2). Catalysed by dihydropyrimidinase: hydA.
6. (R)-3-Ureidoisobutyrate => (R)-3-Amino-2-methylpropanoate. (R)-3-Ureidoisobutyrate + H2O <=> (R)-3-Amino-2-methylpropanoate + CO2 + Ammonia (R04666, EC 3.5.1.6). Catalysed by beta-ureidopropionase / N-carbamoyl-L-amino-acid hydrolase: AKL02_004645, AKL02_006595.

Pyrimidine deoxyribonucleotide biosynthesis, UDP => dTTP (module M00938, complete in this genome):
1. UDP => dUDP. dUDP + Thioredoxin disulfide + H2O <=> Thioredoxin + UDP (R02018, EC 1.17.4.1). Catalysed by ribonucleoside-diphosphate reductase alpha chain: nrdE (AKL02_008630), AKL02_013415, AKL02_013605; ribonucleoside-diphosphate reductase beta chain: nrdF (AKL02_008625).
2. dUDP <=> dUTP. ATP + dUDP <=> ADP + dUTP (R02331, EC 2.7.4.6). Catalysed by nucleoside-diphosphate kinase: ndk (AKL02_011945).
3. dUTP => dUMP. dUTP + H2O <=> dUMP + Diphosphate (R02100, EC 3.6.1.23). Catalysed by dUTP diphosphatase: dut (AKL02_016125).
4. dUMP => dTMP. 5,10-Methylenetetrahydrofolate + dUMP + NADPH + H+ <=> Tetrahydrofolate + dTMP + NADP+ (R06613, EC 2.1.1.148). Catalysed by thymidylate synthase (FAD): AKL02_005290.
5. dTMP => dTDP. ATP + dTMP <=> ADP + dTDP (R02094, EC 2.7.4.9). Catalysed by dTMP kinase: tmk (AKL02_014330).
6. dTDP <=> dTTP. ATP + dTDP <=> ADP + dTTP (R02093, EC 2.7.4.6). Catalysed by nucleoside-diphosphate kinase: ndk.

Pyrimidine ribonucleotide biosynthesis, UMP => UDP/UTP,CDP/CTP (module M00052, complete in this genome):
1. UMP <=> UDP. ATP + UMP <=> ADP + UDP (R00158, EC 2.7.4.22). Catalysed by uridylate kinase: AKL02_010825.
2. UDP <=> UTP. ATP + UDP <=> ADP + UTP (R00156, EC 2.7.4.6). Catalysed by nucleoside-diphosphate kinase: ndk.
3. UTP => CTP. ATP + UTP + Ammonia <=> ADP + Orthophosphate + CTP (R00571, EC 6.3.4.2). Catalysed by CTP synthase: AKL02_006110. Alternatively: ATP + UTP + L-Glutamine + H2O <=> ADP + Orthophosphate + CTP + L-Glutamate (R00573, EC 6.3.4.2). Catalysed by CTP synthase: AKL02_006110.
4. CTP <=> CDP. ATP + CDP <=> ADP + CTP (R00570, EC 2.7.4.6). Catalysed by nucleoside-diphosphate kinase: ndk.

Deoxyribonucleotide biosynthesis, ADP/GDP/CDP/UDP => dATP/dGTP/dCTP/dUTP (module M00053, complete in this genome):
1. ADP => dADP. dADP + Thioredoxin disulfide + H2O <=> Thioredoxin + ADP (R02017, EC 1.17.4.1). Catalysed by ribonucleoside-diphosphate reductase alpha chain: nrdE, AKL02_013415, AKL02_013605; ribonucleoside-diphosphate reductase beta chain: nrdF.
2. dADP => dATP. ATP + dADP <=> ADP + dATP (R01137, EC 2.7.4.6). Catalysed by nucleoside-diphosphate kinase: ndk.
3. New starting compound: GDP => dGDP. dGDP + Thioredoxin disulfide + H2O <=> GDP + Thioredoxin (R02019, EC 1.17.4.1). Catalysed by ribonucleoside-diphosphate reductase alpha chain: nrdE, AKL02_013415, AKL02_013605; ribonucleoside-diphosphate reductase beta chain: nrdF.
4. dGDP => dGTP. ATP + dGDP <=> ADP + dGTP (R01857, EC 2.7.4.6). Catalysed by nucleoside-diphosphate kinase: ndk.
5. New starting compound: CDP => dCDP. dCDP + Thioredoxin disulfide + H2O <=> Thioredoxin + CDP (R02024, EC 1.17.4.1). Catalysed by ribonucleoside-diphosphate reductase alpha chain: nrdE, AKL02_013415, AKL02_013605; ribonucleoside-diphosphate reductase beta chain: nrdF.
6. dCDP <=> dCTP. ATP + dCDP <=> ADP + dCTP (R02326, EC 2.7.4.6). Catalysed by nucleoside-diphosphate kinase: ndk.
7. New starting compound: UDP => dUDP. Reaction R02018 (nrdE, AKL02_013415, AKL02_013605, nrdF), as in step 1 of module M00938.
8. dUDP <=> dUTP. Reaction R02331 (ndk), as in step 2 of module M00938.

De novo pyrimidine biosynthesis, glutamine (+ PRPP) => UMP (module M00051, partly present):
1. L-Glutamine => Carbamoyl phosphate. 2 ATP + L-Glutamine + HCO3- + H2O <=> 2 ADP + Orthophosphate + L-Glutamate + Carbamoyl phosphate (R00575, EC 6.3.5.5). Catalysed by carbamoyl-phosphate synthase large subunit: carB (AKL02_016065); carbamoyl-phosphate synthase small subunit: carA (AKL02_005185).
2. Carbamoyl phosphate => N-Carbamoyl-L-aspartate. Carbamoyl phosphate + L-Aspartate <=> Orthophosphate + N-Carbamoyl-L-aspartate (R01397, EC 2.1.3.2). Catalysed by aspartate carbamoyltransferase catalytic subunit: AKL02_002885.
3. N-Carbamoyl-L-aspartate <=> (S)-Dihydroorotate. (S)-Dihydroorotate + H2O <=> N-Carbamoyl-L-aspartate (R01993, EC 3.5.2.3). Catalysed by dihydroorotase: pyrC (AKL02_002875), pyrC (AKL02_012005).
4. (S)-Dihydroorotate <=> Orotate. (S)-Dihydroorotate + Quinone <=> Orotate + Hydroquinone (R01868, EC 1.3.5.2). Catalysed by dihydroorotate dehydrogenase: AKL02_016390.
5. Orotate + 5-Phospho-alpha-D-ribose 1-diphosphate <=> Orotidine 5'-phosphate. Orotidine 5'-phosphate + Diphosphate <=> Orotate + 5-Phospho-alpha-D-ribose 1-diphosphate (R01870, EC 2.4.2.10). Catalysed by orotate phosphoribosyltransferase: AKL02_012010.
6. Orotidine 5'-phosphate => UMP. Orotidine 5'-phosphate <=> UMP + CO2 (R00965, EC 4.1.1.23). Catalysed by orotidine-5'-phosphate decarboxylase: pyrF (AKL02_001315).

Further reactions:
Uracil => UMP. UMP + Diphosphate <=> Uracil + 5-Phospho-alpha-D-ribose 1-diphosphate (R00966, EC 2.4.2.9). Catalysed by uracil phosphoribosyltransferase: upp (AKL02_017110).
UMP => Uridine. UMP + H2O <=> Uridine + Orthophosphate (R00963, EC 3.1.3.5). Catalysed by 5'/3'-nucleotidase: surE (AKL02_013725); 5'-nucleotidase / UDP-sugar diphosphatase: AKL02_011425.
Uracil <=> Pseudouridine 5'-phosphate. Uracil + D-Ribose 5-phosphate <=> Pseudouridine 5'-phosphate + H2O (R01055, EC 4.2.1.70). Catalysed by pseudouridylate synthase: AKL02_010535.
dUMP => dUDP. ATP + dUMP <=> ADP + dUDP (R02098, EC 2.7.4.9). Catalysed by dTMP kinase: tmk.
dUMP => Deoxyuridine. dUMP + H2O <=> Deoxyuridine + Orthophosphate (R02102, EC 3.1.3.5, 3.1.3.89). Catalysed by 5'/3'-nucleotidase: surE; 5'-nucleotidase: AKL02_019990; 5'-nucleotidase / UDP-sugar diphosphatase: AKL02_011425.
Deoxyuridine => dUMP. ATP + Deoxyuridine <=> ADP + dUMP (R02099, EC 2.7.1.21). Catalysed by thymidine kinase: AKL02_005655.
Deoxyuridine <=> Uracil. Deoxyuridine + Orthophosphate <=> Uracil + 2-Deoxy-D-ribose 1-phosphate (R02484, EC 2.4.2.4). Catalysed by thymidine phosphorylase: AKL02_017120.
dTMP => Thymidine. dTMP + H2O <=> Thymidine + Orthophosphate (R01569, EC 3.1.3.5, 3.1.3.89). Catalysed by 5'/3'-nucleotidase: surE; 5'-nucleotidase: AKL02_019990; 5'-nucleotidase / UDP-sugar diphosphatase: AKL02_011425.
Thymidine => dTMP. ATP + Thymidine <=> ADP + dTMP (R01567, EC 2.7.1.21). Catalysed by thymidine kinase: AKL02_005655.
Thymidine <=> Thymine + 2-Deoxy-D-ribose 1-phosphate. Thymidine + Orthophosphate <=> Thymine + 2-Deoxy-D-ribose 1-phosphate (R01570, EC 2.4.2.4). Catalysed by thymidine phosphorylase: AKL02_017120.
dTTP => dTMP. dTTP + H2O <=> dTMP + Diphosphate (R11323, EC 3.6.1.9, 3.6.1.-). Catalysed by nucleoside triphosphate diphosphatase: mazG (AKL02_010105); nucleoside triphosphate pyrophosphatase: maf (AKL02_003150), AKL02_020275.
UTP => UMP. UTP + H2O <=> UMP + Diphosphate (R00662, EC 3.6.1.9, 3.6.1.-). Catalysed by nucleoside triphosphate diphosphatase: mazG; nucleoside triphosphate pyrophosphatase: maf, AKL02_020275.
CTP => CMP. CTP + H2O <=> CMP + Diphosphate (R00515, EC 3.6.1.9, 3.6.1.-). Catalysed by nucleoside triphosphate diphosphatase: mazG; nucleoside triphosphate pyrophosphatase: maf, AKL02_020275.
CMP => Cytidine. CMP + H2O <=> Cytidine + Orthophosphate (R00511, EC 3.1.3.5). Catalysed by 5'/3'-nucleotidase: surE; 5'-nucleotidase / UDP-sugar diphosphatase: AKL02_011425.
CMP <=> CDP. ATP + CMP <=> ADP + CDP (R00512, EC 2.7.4.25). Catalysed by CMP/dCMP kinase: AKL02_011255.
dCMP => Deoxycytidine. dCMP + H2O <=> Deoxycytidine + Orthophosphate (R01664, EC 3.1.3.5, 3.1.3.89). Catalysed by 5'/3'-nucleotidase: surE; 5'-nucleotidase: AKL02_019990; 5'-nucleotidase / UDP-sugar diphosphatase: AKL02_011425.
dCMP <=> dCDP. ATP + dCMP <=> ADP + dCDP (R01665, EC 2.7.4.25). Catalysed by CMP/dCMP kinase: AKL02_011255.
2'-Deoxy-5-hydroxymethylcytidine-5'-diphosphate => 2'-Deoxy-5-hydroxymethylcytidine-5'-triphosphate. 2'-Deoxy-5-hydroxymethylcytidine-5'-diphosphate + ATP <=> 2'-Deoxy-5-hydroxymethylcytidine-5'-triphosphate + ADP (R00139, EC 2.7.4.6). Catalysed by nucleoside-diphosphate kinase: ndk.
Deoxycytidine => Deoxyuridine. Deoxycytidine + H2O <=> Deoxyuridine + Ammonia (R02485, EC 3.5.4.5). Catalysed by cytidine deaminase: AKL02_017125.
dCTP => dUTP. dCTP + H2O <=> dUTP + Ammonia (R02325, EC 3.5.4.13). Catalysed by dCTP deaminase: AKL02_012545.
Cytidine => Uridine. Cytidine + H2O <=> Uridine + Ammonia (R01878, EC 3.5.4.5). Catalysed by cytidine deaminase: AKL02_017125.
2',3'-Cyclic UMP => 3'-UMP. 2',3'-Cyclic UMP + H2O <=> 3'-UMP (R03538, EC 3.1.4.16). Catalysed by 2',3'-cyclic-nucleotide 2'-phosphodiesterase / 3'-nucleotidase: AKL02_005045, AKL02_006320; 2',3'-cyclic-nucleotide 2'-phosphodiesterase: AKL02_012895.
3'-UMP => Uridine. 3'-UMP + H2O <=> Uridine + Orthophosphate (R01877, EC 3.1.3.6). Catalysed by 2',3'-cyclic-nucleotide 2'-phosphodiesterase / 3'-nucleotidase: AKL02_005045, AKL02_006320; 5'/3'-nucleotidase: surE.
2',3'-Cyclic CMP => 3'-CMP. 2',3'-Cyclic CMP + H2O <=> 3'-CMP (R03929, EC 3.1.4.16). Catalysed by 2',3'-cyclic-nucleotide 2'-phosphodiesterase / 3'-nucleotidase: AKL02_005045, AKL02_006320; 2',3'-cyclic-nucleotide 2'-phosphodiesterase: AKL02_012895.
3'-CMP => Cytidine. 3'-CMP + H2O <=> Cytidine + Orthophosphate (R02370, EC 3.1.3.6). Catalysed by 2',3'-cyclic-nucleotide 2'-phosphodiesterase / 3'-nucleotidase: AKL02_005045, AKL02_006320; 5'/3'-nucleotidase: surE.

Modules complete in this genome:
Pyrimidine degradation, uracil => beta-alanine, thymine => 3-aminoisobutanoate (M00046)
Pyrimidine ribonucleotide biosynthesis, UMP => UDP/UTP,CDP/CTP (M00052)
Deoxyribonucleotide biosynthesis, ADP/GDP/CDP/UDP => dATP/dGTP/dCTP/dUTP (M00053)
Pyrimidine deoxyribonucleotide biosynthesis, UDP => dTTP (M00938)
